Organism: Noviherbaspirillum autotrophicum. Proteins placed by automatic annotation (unreviewed entries).

Sub-pathway: 7,8-diaminononanoate from 8-amino-7-oxononanoate (SAM route)
Step 1 of 1: adenosylmethionine--8-amino-7-oxononanoate transaminase (EC 2.6.1.62). Genes: bioA (TSA66_03890, A0A0C2BJG1)
  (8S)-8-amino-7-oxononanoate + S-adenosyl-L-methionine = S-adenosyl-4-methylsulfanyl-2-oxobutanoate + (7R,8S)-7,8-diammoniononanoate [RHEA:16861]

Sub-pathway: biotin from 7,8-diaminononanoate
Step 1 of 2: dethiobiotin synthase (EC 6.3.3.3). Genes: bioD (TSA66_03900, A0A0C2BFX6)
  (7R,8S)-7,8-diammoniononanoate + CO2 + ATP = (4R,5S)-dethiobiotin + ADP + phosphate + 3 H(+) [RHEA:15805]
Step 2 of 2: biotin synthase (EC 2.8.1.6). Genes: bioB (TSA66_03905, A0A0C2BQ04)
  (4R,5S)-dethiobiotin + (sulfur carrier)-SH + 2 reduced [2Fe-2S]-[ferredoxin] + 2 S-adenosyl-L-methionine = (sulfur carrier)-H + biotin + 2 5'-deoxyadenosine + 2 L-methionine + 2 oxidized [2Fe-2S]-[ferredoxin] [RHEA:22060]

Not placed at a step:
Member: malonyl-[acyl-carrier protein] O-methyltransferase (EC 2.1.1.197). Genes: bioC (TSA66_03145, A0A0C1Y952)
  malonyl-[ACP] + S-adenosyl-L-methionine = malonyl-[ACP] methyl ester + S-adenosyl-L-homocysteine [RHEA:17105]
Member: 8-amino-7-oxononanoate synthase (EC 2.3.1.47). Genes: bioF (TSA66_03895, A0A0C2BQD4)
  6-carboxyhexanoyl-[ACP] + L-alanine + H(+) = (8S)-8-amino-7-oxononanoate + holo-[ACP] + CO2 [RHEA:42288]

Pathway: biotin biosynthesis (cofactor biosynthesis) in Noviherbaspirillum autotrophicum.
